Organism: Pseudomonas jinjuensis. Proteins placed by automatic annotation (unreviewed entries).

Sub-pathway: ADP-L-glycero-beta-D-manno-heptose from D-glycero-beta-D-manno-heptose 7-phosphate
Step 3 of 4: D-glycero-beta-D-manno-heptose 1-phosphate adenylyltransferase (EC 2.7.7.70); D-glycero-beta-D-manno-heptose-7-phosphate kinase (EC 2.7.1.167). Genes: hldE (SAMN05216193_11722, A0A1H0N0L8)
  D-glycero-beta-D-manno-heptose 1-phosphate + ATP + H(+) = ADP-D-glycero-beta-D-manno-heptose + diphosphate [RHEA:27465]
  D-glycero-beta-D-manno-heptose 7-phosphate + ATP = D-glycero-beta-D-manno-heptose 1,7-bisphosphate + ADP + H(+) [RHEA:27473]
Step 4 of 4: ADP-glyceromanno-heptose 6-epimerase (EC 5.1.3.20). Genes: hldD (SAMN05216193_102163, A0A1H0AAV1)
  ADP-D-glycero-beta-D-manno-heptose = ADP-L-glycero-beta-D-manno-heptose [RHEA:17577]

Pathway: ADP-L-glycero-beta-D-manno-heptose biosynthesis (nucleotide-sugar biosynthesis) in Pseudomonas jinjuensis.
